Thiamine diphosphate biosynthesis in Propioniciclava tarda

Class: Cofactor biosynthesis. Proteins placed by automatic annotation (unreviewed entries).

Sub-pathway: 4-amino-2-methyl-5-diphosphomethylpyrimidine from 5-amino-1-(5-phospho-D-ribosyl)imidazole
Step 2 of 3: hydroxymethylpyrimidine kinase (EC 2.7.1.49); phosphooxymethylpyrimidine kinase (EC 2.7.4.7). Genes: thiD (ET996_11690, A0A4Q9KIJ2)
  4-amino-5-hydroxymethyl-2-methylpyrimidine + ATP = 4-amino-2-methyl-5-(phosphooxymethyl)pyrimidine + ADP + H(+) [RHEA:23096]
  4-amino-2-methyl-5-(phosphooxymethyl)pyrimidine + ATP = 4-amino-2-methyl-5-(diphosphooxymethyl)pyrimidine + ADP [RHEA:19893]

Sub-pathway: 4-methyl-5-(2-phosphoethyl)-thiazole from 5-(2-hydroxyethyl)-4-methylthiazole
Step 1 of 1: hydroxyethylthiazole kinase (EC 2.7.1.50). Genes: thiM (ET996_11700, A0A4Q9KKQ2)
  5-(2-hydroxyethyl)-4-methylthiazole + ATP = 4-methyl-5-(2-phosphooxyethyl)-thiazole + ADP + H(+) [RHEA:24212]

Sub-pathway: thiamine phosphate from 4-amino-2-methyl-5-diphosphomethylpyrimidine and 4-methyl-5-(2-phosphoethyl)-thiazole
Step 1 of 1: thiamine phosphate synthase (EC 2.5.1.3). Genes: thiE (ET996_11695, A0A4Q9KIM2)
  2-[(2R,5Z)-2-carboxy-4-methylthiazol-5(2H)-ylidene]ethyl phosphate + 4-amino-2-methyl-5-(diphosphooxymethyl)pyrimidine + 2 H(+) = thiamine phosphate + CO2 + diphosphate [RHEA:47844]
  4-methyl-5-(2-phosphooxyethyl)-thiazole + 4-amino-2-methyl-5-(diphosphooxymethyl)pyrimidine + H(+) = thiamine phosphate + diphosphate [RHEA:22328]
  2-(2-carboxy-4-methylthiazol-5-yl)ethyl phosphate + 4-amino-2-methyl-5-(diphosphooxymethyl)pyrimidine + 2 H(+) = thiamine phosphate + CO2 + diphosphate [RHEA:47848]

Sub-pathway: thiamine diphosphate from thiamine phosphate
Step 1 of 1: thiamine-phosphate kinase (EC 2.7.4.16). Genes: thiL (ET996_03620, A0A4Q9KQ84)
  thiamine phosphate + ATP = thiamine diphosphate + ADP [RHEA:15913]
